quercetin glycoside biosynthesis (Arabidopsis)

Organism: Zea mays Ms71
Source: MaizeGDB_E2P2_Ms71 E2P2 pathway table (computationally predicted pathway/genome database)

Identifier: PWY-5321
Pathway class: Flavonol Biosynthesis
Linked pathways: quercetin -> flavonol biosynthesis
Evidence in the reference record: experimental
References: PMID 17314094, 16794327, 12900416, 14697269, 16214386, 11960739, 16395586, 8528278, 9112784, 16939316, 10514319, 16097445, 16176136

Summary (from the reference record of this pathway):
General background: Flavonols such as quercetin and its glycosidic derivatives (this pathway) and kaempferol/kaempferol glycoside (compare kaempferol glycoside biosynthesis (Arabidopsis)) are the major flavonoids found in Arabidopsis thaliana [PMID 10514319] [PMID 16939316]. Metabolic mutants of Arabidopsis were found to express a different profile of flavonols emphasizing the value of metabolic profiling for the exploration of the underlying pathways. The occurrence of the two main flavonols kaempferol and quercetin is predominant in different tissues. Quercetin appears to be the main flavonoid in seeds and kaempferol is more prominent in flowers of Arabidopsis [PMID 9112784] [PMID 8528278]. Beside the glycosylated monomeric flavonols, dimers and oligomers of flavonols have been identified in Arabidopsis which again accumulate in a spatially and temporally controlled manner that is dependent of seed development and maturation of seeds [PMID 16395586]. The biological function of flavonoids including flavonols such as UV-protection, defense and resistance against biological and non-biological agents and interacting with plant hormones [PMID 11960739] has been investigated in depth. However, flavonols also have a significant impact on human health as that they are an important component of the daily diet. Flavonols are involved in the prevention of cancer and cardiovascular diseases that have attracted researchers to reveal the causal molecular principles [PMID 16176136] [PMID 16097445]. About the pathway: Glycosylation is one of the most widespread modifications of plant secondary metabolites that can alter properties and functions of the modified compound. 120 putative UDP-glucose: glycosyltransferases alone have been predicted from the genome of Arabidopsis but for only a few their molecular function has been verified experimentally [PMID 16214386]. The metabolic steps that generate glycosides of quercetin are catalyzed by enzymes that express broader substrate specificity and usually accept kaempferol and/or isorhamnetin to a comparable degree. In general, flavonols are preferred over flavones and flavanones [PMID 14697269] [PMID 12900416] matching the flavonoid composition found in Arabidopsis. The glycosyltransferases acting in Arabidopsis thaliana have been demonstrated to preferentially transport sugars to the 3-OH and 7-OH position of the C and the A-ring of the flavonol, respectively. The enzymes catalyzing the 3-O and 7-O-glucosylation have been purified from Arabidopsis [PMID 16794327] [PMID 14697269]. Quercetin and kaempferol-3-rhamnoside [PMID 12900416] as well as their 7-O-rhamnosylated derivatives [PMID 17314094] are the most abundant flavonols reported and the corresponding enzymes have been purified and characterized via functional genomic approaches just recently. The quercetin biosynthesis as displayed reflects the currently known enzymatic steps and the results of metabolic profiling [PMID 16939316] [PMID 16395586] but some of the enzymes catalyzing the formation of e.g. quercetin-3,5-diglucoside remain to be characterized.

Reactions in order:
1. quercetin + UDP-α-D-glucose => quercetin 7-O-glucoside + UDP + H+ (EC 2.4.1.237; RXN-8264)
   no enzyme is linked to this step in the database
2. quercetin + UDP-α-D-glucose => UDP + quercetin-3-O-β-D-glucoside + H+ (EC 2.4.1.91; RXN1F-462)
   enzyme: flavonol 3-O-glucosyltransferase, encoded by Zm00035ab059270, Zm00035ab059310, Zm00035ab069830, Zm00035ab072940, Zm00035ab078940, Zm00035ab100570, Zm00035ab101260, Zm00035ab101270, Zm00035ab111540, Zm00035ab111550, Zm00035ab205610, Zm00035ab221540, Zm00035ab249130, Zm00035ab254660, Zm00035ab257130, Zm00035ab322630, Zm00035ab400380, Zm00035ab400410, Zm00035ab449400, Zm00035ab449810, Zm00035ab455400
3. quercetin-3-O-β-D-glucoside + UDP-α-D-glucose => quercetin-3-gentiobioside + UDP (EC 2.4.1; RXN-13797)
   no enzyme is linked to this step in the database
4. quercetin-3-gentiobioside + UDP-β-L-rhamnose => quercetin 3-O-gentiobioside-7-O-rhamnoside + UDP + H+ (EC 2.4.1; RXN-14012)
   no enzyme is linked to this step in the database
5. quercetin-3-O-β-D-glucoside + UDP-α-D-glucose => quercetin 3-O-sophoroside + UDP (EC 2.4.1.239; RXN-14000)
   no enzyme is linked to this step in the database
   follows step 2
6. quercetin 3-O-sophoroside + UDP-β-L-rhamnose => quercetin 3-O-rhamnosyl(1->2)glucoside-7-O-rhamnoside + UDP + H+ (EC 2.4.1; RXN-14011)
   no enzyme is linked to this step in the database
7. quercetin-3-O-β-D-glucoside + UDP-β-L-rhamnose => quercetin-3-O-glucoside-7-O-rhamnoside + UDP (EC 2.4.1; RXNQT-4161)
   no enzyme is linked to this step in the database
   follows step 2
8. quercetin + UDP-β-L-rhamnose => H+ + quercetin 3-O-rhamnoside + UDP (EC 2.4.1; RXN-8267)
   no enzyme is linked to this step in the database
   follows step 1
9. quercetin 3-O-rhamnoside + UDP-β-L-rhamnose => quercetin-3-rhamnoside-7-rhamnoside + UDP + H+ (EC 2.4.1; RXNQT-4162)
   no enzyme is linked to this step in the database
10. UDP-α-D-glucose + quercetin-3-O-β-D-glucoside => quercetin 3,7-O-diglucoside + UDP (EC 2.4.1; RXN-8271)
   no enzyme is linked to this step in the database
   follows step 2
11. UDP-α-D-glucose + quercetin 3-O-rhamnoside => quercetin 3-O-rhamnoside-7-O-glucoside + UDP (EC 2.4.1; RXN-8268)
   no enzyme is linked to this step in the database
   follows step 8
12. UDP-α-D-glucose + quercetin-3-O-β-D-glucoside => quercetin 3,5-O-diglucoside + UDP (EC 2.4.1; RXN-8265)
   no enzyme is linked to this step in the database
   follows step 2

Genes (21): Zm00035ab059270, Zm00035ab059310, Zm00035ab069830, Zm00035ab072940, Zm00035ab078940, Zm00035ab100570, Zm00035ab101260, Zm00035ab101270, Zm00035ab111540, Zm00035ab111550, Zm00035ab205610, Zm00035ab221540, Zm00035ab249130, Zm00035ab254660, Zm00035ab257130, Zm00035ab322630, Zm00035ab400380, Zm00035ab400410, Zm00035ab449400, Zm00035ab449810, Zm00035ab455400
